Organism: Kinneretia aquatilis. Proteins placed by automatic annotation (unreviewed entries).

Sub-pathway: spermidine from putrescine
Step 1 of 1: spermidine synthase (EC 2.5.1.16). Genes: speE (C1O66_07205, A0A2N8KV41)
  S-adenosyl 3-(methylsulfanyl)propylamine + putrescine = S-methyl-5'-thioadenosine + spermidine + H(+) [RHEA:12721]

Pathway: spermidine biosynthesis (amine and polyamine biosynthesis) in Kinneretia aquatilis.
